Entner-Doudoroff pathway in Chimaeribacter arupi DSM 115072

Genome GCF_030582835.1 (Gammaproteobacteria); 1 of 1 orthologous groups present.

- Eda, 2-keto-3-deoxy-6-phosphogluconate aldolase (COG0800; EC 4.1.2.14): P0E69_RS05690 (WP_072933761.1, 205 aa), P0E69_RS09275 (WP_304483417.1, 213 aa)
